# Chloroalkane and chloroalkene degradation - Draconibacterium halophilum
KEGG pathway drc00625
Organism: Draconibacterium halophilum (Prokaryotes > Bacteria > Bacteroidota > Draconibacterium)
Derived from the reference map by orthology, which does not show that the pathway is active here.
Only part of this genome's gene assignments is listed here.
Class: Metabolism > Xenobiotics biodegradation and metabolism

## Reactions
Acetylene => Ethylene. Acetylene + Reduced ferredoxin + 2 H+ + ATP + H2O <=> Ethylene + Oxidized ferredoxin + ADP + Orthophosphate (R05496, EC 1.18.6.1). Catalysed by nitrogenase molybdenum-iron protein alpha chain: nifD (G0Q07_05225); nitrogenase iron protein NifH: nifH (G0Q07_05210); nitrogenase molybdenum-iron protein beta chain: nifK (G0Q07_05230).
